Porphyrin and chlorophyll metabolism in unclassified Candidatus Gastranaerophilales (metagenomic species pangenome msp_1835)
Subsystem of Gut microbiome atlas model msp_1835, a genome-scale metabolic model of unclassified Candidatus Gastranaerophilales (metagenomic species pangenome msp_1835). It holds 9 reactions.
The model file names no subsystems; reactions are grouped by the subsystem or pathway that their identifiers have in BiGG, VMH, KEGG or MetaCyc, so a group may be only a fragment of its pathway.

- 2 5-Aminolevulinate -> 2 H2O + H+ + Porphobilinogen in the cytosol. 5-Aminolevulinate hydro-lyase(adding 5-aminolevulinate and (EC 4.2.1.24), no gene assigned.
- H2O + 4 Porphobilinogen -> 4 NH3 + Hydroxymethylbilane in the cytosol. Porphobilinogen ammonia-lyase (polymerizing) (EC 2.5.1.61, 4.3.1.8), no gene assigned.
- Hydroxymethylbilane <-> H2O + UroporphyrinogenIII in the cytosol. Hydroxymethylbilane hydro-lyase(cyclizing) (EC 4.2.1.75), no gene assigned.
- 5-Aminolevulinate <-> L-Glutamate1-semialdehyde in the cytosol. (S)-4-Amino-5-oxopentanoate 4,5-aminomutase (EC 5.4.3.8), no gene assigned.
- NADPH + H+ + L-Glutamyl-tRNA-Glu <-> NADP + L-Glutamate1-semialdehyde + tRNA-Glu in the cytosol. L-glutamate-semialdehyde: NADP+ (EC 1.2.1.70), no gene assigned.
- ATP + L-Glutamate + H+ + tRNA-Glu -> PPi + AMP + L-Glutamyl-tRNA-Glu in the cytosol. L-Glutamate:tRNA(Glu) ligase (AMP-forming) (EC 6.1.1.17, 6.1.1.24), no gene assigned.
- 4 H2O + 4 ATP + 4 L-Glutamine + Adenosyl cobyrinate diamide <-> 4 ADP + 4 Phosphate + 4 L-Glutamate + 4 H+ + Adenosylcobyric acid in the cytosol. adenosylcobyric acid synthase (glutamine-hydrolysing) (EC 6.3.5.10), no gene assigned.
- 2 S-Adenosyl-L-methionine + CoproporphyrinogenIII <-> 2 CO2 + 2 L-Methionine + ProtoporphyrinogenIX + 2 5'-Deoxyadenosine in the cytosol. coproporphyrinogen-III:S-adenosyl-L-methionine (EC 1.3.99.22), no gene assigned.
- H2O + ATP + Co2+ + Hydrogenobyrinate diamide <-> ADP + Phosphate + 2 H+ + Cob(II)yrinate diamide in the cytosol. cobaltochelatase (EC 6.6.1.2), no gene assigned.